# Carotenoid biosynthesis - Sphingomonas cannabina
KEGG pathway scab00906
Organism: Sphingomonas cannabina (Prokaryotes > Bacteria > Alphaproteobacteria > Sphingomonas)
Projected from a reference pathway through KEGG orthologs, so not all of it need apply to this organism.
Class: Metabolism > Metabolism of terpenoids and polyketides

[Reactions]
- 15-cis-Phytoene => all-trans-Phytofluene. 15-cis-Phytoene + Acceptor <=> all-trans-Phytofluene + Reduced acceptor (R09692, EC 1.3.99.28, 1.3.99.29, 1.3.99.31). Catalysed by phytoene desaturase: LZK98_00105.
- all-trans-Phytofluene => all-trans-zeta-Carotene. all-trans-Phytofluene + Acceptor <=> all-trans-zeta-Carotene + Reduced acceptor (R04787, EC 1.3.99.28, 1.3.99.29, 1.3.99.31). Catalysed by phytoene desaturase: LZK98_00105.
- all-trans-zeta-Carotene => all-trans-Neurosporene. all-trans-zeta-Carotene + Reduced acceptor + Oxygen <=> all-trans-Neurosporene + 2 H2O + Acceptor (R04798, EC 1.3.99.26, 1.3.99.28, 1.3.99.31). Catalysed by phytoene desaturase: LZK98_00105.
- all-trans-Neurosporene => Lycopene. all-trans-Neurosporene + Reduced acceptor + Oxygen <=> Lycopene + Acceptor + 2 H2O (R04800, EC 1.3.99.26, 1.3.99.31). Catalysed by phytoene desaturase: LZK98_00105.
